Organism: Acinetobacter baylyi ADP1. Proteins placed by automatic annotation (unreviewed entries).

Sub-pathway: D-glyceraldehyde 3-phosphate and beta-D-fructose 6-phosphate from D-ribose 5-phosphate and D-xylulose 5-phosphate (non-oxidative stage)
Step 2 of 3: transaldolase (EC 2.2.1.2). Genes: tal (ACIAD1980, Q6FAV8)
  D-sedoheptulose 7-phosphate + D-glyceraldehyde 3-phosphate = D-erythrose 4-phosphate + beta-D-fructose 6-phosphate [RHEA:17053]

Pathway: pentose phosphate pathway (carbohydrate degradation) in Acinetobacter baylyi ADP1.
